Lipid metabolism > glycerolipid metabolism > diacylglycerol biosynthesis > phosphatidate phosphatase (LPP-beta)
Chenopodium quinoa, MapMan bin assignment (MapMan store resource 546)

Identifier: 5.2.2.2
Parent bin: Lipid metabolism > glycerolipid metabolism > diacylglycerol biosynthesis

Genes assigned to this bin (1):
- aur62007488-ra
